# Terpenoid backbone biosynthesis - Methanobacterium lacus
KEGG pathway mel00900
Organism: Methanobacterium lacus (Prokaryotes > Archaea > Methanobacteriota > Methanobacterium)
Projected from a reference pathway through KEGG orthologs, so not all of it need apply to this organism.
Class: Metabolism > Metabolism of terpenoids and polyketides

Terpenoids, also known as isoprenoids, are a large class of natural products consisting of isoprene (C5) units. There are two biosynthetic pathways, the mevalonate pathway and the non-mevalonate pathway or the MEP/DOXP pathway, for the terpenoid building blocks: isopentenyl diphosphate (IPP) and dimethylallyl diphosphate (DMAPP). The action of prenyltransferases then generates higher-order building blocks: geranyl diphosphate (GPP), farsenyl diphosphate (FPP), and geranylgeranyl diphosphate (GGPP), which are the precursors of monoterpenoids (C10), sesquiterpenoids (C15), and diterpenoids (C20), respectively. Condensation of these building blocks gives rise to the precursors of sterols (C30) and carotenoids (C40). The MEP/DOXP pathway is absent in higher animals and fungi, but in green plants the MEP/DOXP and mevalonate pathways co-exist in separate cellular compartments. The MEP/DOXP pathway, operating in the plastids, is responsible for the formation of essential oil monoterpenes and linalyl acetate, some sesquiterpenes, diterpenes, and carotenoids and phytol. The mevalonate pathway, operating in the cytosol, gives rise to triterpenes, sterols, and most sesquiterpenes.

C5 isoprenoid biosynthesis, mevalonate pathway, archaea (module M00849, complete in this genome):
1. Acetyl-CoA <=> Acetoacetyl-CoA. 2 Acetyl-CoA <=> CoA + Acetoacetyl-CoA (R00238, EC 2.3.1.9). Catalysed by acetyl-CoA C-acetyltransferase: Metbo_1377.
2. Acetoacetyl-CoA + Acetyl-CoA => (S)-3-Hydroxy-3-methylglutaryl-CoA. (S)-3-Hydroxy-3-methylglutaryl-CoA + CoA <=> Acetyl-CoA + H2O + Acetoacetyl-CoA (R01978, EC 2.3.3.10). Catalysed by hydroxymethylglutaryl-CoA synthase: Metbo_1378.
3. (S)-3-Hydroxy-3-methylglutaryl-CoA => (R)-Mevalonate. (R)-Mevalonate + CoA + 2 NADP+ <=> (S)-3-Hydroxy-3-methylglutaryl-CoA + 2 NADPH + 2 H+ (R02082, EC 1.1.1.34). Catalysed by hydroxymethylglutaryl-CoA reductase (NADPH): Metbo_0627.
4. (R)-Mevalonate => (R)-5-Phosphomevalonate. ATP + (R)-Mevalonate <=> ADP + (R)-5-Phosphomevalonate (R02245, EC 2.7.1.36). Catalysed by mevalonate kinase: Metbo_0818.
5. (R)-5-Phosphomevalonate => trans-Anhydromevalonate 5-phosphate. (R)-5-Phosphomevalonate <=> trans-Anhydromevalonate 5-phosphate + H2O (R12894, EC 4.2.1.182). Catalysed by phosphomecalonate degydratase small subunit: Metbo_0003; phosphomecalonate degydratase large subunit: Metbo_0105.
6. trans-Anhydromevalonate 5-phosphate => Isopentenyl phosphate. trans-Anhydromevalonate 5-phosphate <=> Isopentenyl phosphate + CO2 (R12895, EC 4.1.1.126). Catalysed by flavin prenyltransferase: Metbo_0989; anhydromevalonate phosphate decarboxylase: Metbo_0178.
7. From the product of step 3: (R)-Mevalonate => (R)-Mevalonate 3-phosphate. Reaction R10779. No gene is listed for this step.
8. (R)-Mevalonate 3-phosphate => (R)-Mevalonate 3,5-bisphosphate. Reaction R10780. No gene is listed for this step.
9. (R)-Mevalonate 3,5-bisphosphate => Isopentenyl phosphate. Reaction R10781. No gene is listed for this step.
10. Isopentenyl phosphate => Isopentenyl diphosphate. ATP + Isopentenyl phosphate <=> ADP + Isopentenyl diphosphate (R10093, EC 2.7.4.26). Catalysed by isopentenyl phosphate kinase: Metbo_0819.
11. Isopentenyl diphosphate <=> Dimethylallyl diphosphate (R01123, EC 5.3.3.2). Catalysed by isopentenyl-diphosphate Delta-isomerase: Metbo_0820.

C10-C20 isoprenoid biosynthesis, bacteria (module M00364, complete in this genome):
1. Dimethylallyl diphosphate + Isopentenyl diphosphate => Geranyl diphosphate. Dimethylallyl diphosphate + Isopentenyl diphosphate <=> Diphosphate + Geranyl diphosphate (R01658, EC 2.5.1.1). Catalysed by geranylgeranyl diphosphate synthase, type I: Metbo_0822.
2. Geranyl diphosphate + Isopentenyl diphosphate => trans,trans-Farnesyl diphosphate. Geranyl diphosphate + Isopentenyl diphosphate <=> Diphosphate + trans,trans-Farnesyl diphosphate (R02003, EC 2.5.1.10). Catalysed by geranylgeranyl diphosphate synthase, type I: Metbo_0822.
3. trans,trans-Farnesyl diphosphate + Isopentenyl diphosphate => Geranylgeranyl diphosphate. trans,trans-Farnesyl diphosphate + Isopentenyl diphosphate <=> Diphosphate + Geranylgeranyl diphosphate (R02061, EC 2.5.1.29). Catalysed by geranylgeranyl diphosphate synthase, type I: Metbo_0822.

Further reactions:
  Geranylgeranyl diphosphate => tritrans,heptacis-Undecaprenyl diphosphate. Geranylgeranyl diphosphate + 7 Isopentenyl diphosphate <=> 7 Diphosphate + tritrans,heptacis-Undecaprenyl diphosphate (R09730, EC 2.5.1.89). Catalysed by tritrans,polycis-undecaprenyl-diphosphate synthase [geranylgeranyl-diphosphate specific]: Metbo_2128.

Compounds on the reference map, across all species:
Pyruvate; Acetyl-CoA; D-Glyceraldehyde 3-phosphate; Isopentenyl diphosphate; Dimethylallyl diphosphate; Acetoacetyl-CoA; Geranyl diphosphate; Geranylgeranyl diphosphate; (S)-3-Hydroxy-3-methylglutaryl-CoA; (R)-Mevalonate; trans,trans-Farnesyl diphosphate; (R)-5-Phosphomevalonate; (2E,6E)-Farnesol; (R)-5-Diphosphomevalonate; all-trans-Hexaprenyl diphosphate; cis-1,4-Polyisoprene; 2-trans,6-trans-Farnesal; all-trans-Nonaprenyl diphosphate; all-trans-Octaprenyl diphosphate; all-trans-Heptaprenyl diphosphate; all-trans-Pentaprenyl diphosphate; Protein C-terminal S-farnesyl-L-cysteine; di-trans,poly-cis-Undecaprenyl diphosphate; Protein C-terminal S-farnesyl-L-cysteine methyl ester; Phytyl diphosphate; ditrans,polycis-Polyprenyl diphosphate; Polyprenol; 2-C-Methyl-D-erythritol 4-phosphate; 4-(Cytidine 5'-diphospho)-2-C-methyl-D-erythritol; 2-Phospho-4-(cytidine 5'-diphospho)-2-C-methyl-D-erythritol; 1-Deoxy-D-xylulose 5-phosphate; 2-C-Methyl-D-erythritol 2,4-cyclodiphosphate; 1-Hydroxy-2-methyl-2-butenyl 4-diphosphate; Isoprene; 2-cis,6-trans-Farnesyl diphosphate; all-trans-Decaprenyl diphosphate; trans,octacis-Decaprenyl diphosphate; Farnesylcysteine; 2-cis,6-cis-Farnesyl diphosphate; tritrans,heptacis-Undecaprenyl diphosphate; trans,polycis-Polyprenyl diphosphate; S-Farnesyl protein; trans,trans-Farnesyl phosphate; Isopentenyl phosphate; (R)-Mevalonate 3-phosphate; (R)-Mevalonate 3,5-bisphosphate; trans-Anhydromevalonate 5-phosphate

Modules complete in this genome:
  C10-C20 isoprenoid biosynthesis, bacteria (M00364)
  C10-C20 isoprenoid biosynthesis, archaea (M00365)
  C5 isoprenoid biosynthesis, mevalonate pathway, archaea (M00849)

Related pathways:
  Glycolysis / Gluconeogenesis; Ubiquinone and other terpenoid-quinone biosynthesis; Cysteine and methionine metabolism
